L-phenylalanine biosynthesis in Viridibacillus arenosi FSL R5-213

Class: Amino-acid biosynthesis. Proteins placed by automatic annotation (unreviewed entries).

Sub-pathway: phenylpyruvate from prephenate
Step 1 of 1: prephenate dehydratase (EC 4.2.1.51). Genes: pheA (C176_15687, W4ERM7)
  prephenate + H(+) = 3-phenylpyruvate + CO2 + H2O [RHEA:21648]
